L-tryptophan biosynthesis in Massilia timonae CCUG 45783

Class: Amino-acid biosynthesis. Proteins placed by automatic annotation (unreviewed entries).

Sub-pathway: L-tryptophan from chorismate
Step 1 of 5: anthranilate synthase (EC 4.1.3.27). Genes: trpE (HMPREF9710_05164, K9D4J3)
  chorismate + L-glutamine = anthranilate + pyruvate + L-glutamate + H(+) [RHEA:21732]
Step 2 of 5: anthranilate phosphoribosyltransferase (EC 2.4.2.18). Genes: trpD (HMPREF9710_05166, K9D8F9)
  N-(5-phospho-beta-D-ribosyl)anthranilate + diphosphate = 5-phospho-alpha-D-ribose 1-diphosphate + anthranilate [RHEA:11768]
Step 3 of 5: phosphoribosylanthranilate isomerase (EC 5.3.1.24). Genes: trpF (HMPREF9710_00003, K9DN97)
  N-(5-phospho-beta-D-ribosyl)anthranilate = 1-(2-carboxyphenylamino)-1-deoxy-D-ribulose 5-phosphate [RHEA:21540]
Step 4 of 5: indole-3-glycerol-phosphate synthase (EC 4.1.1.48). Genes: trpC (HMPREF9710_05167, K9DL67)
  1-(2-carboxyphenylamino)-1-deoxy-D-ribulose 5-phosphate + H(+) = (1S,2R)-1-C-(indol-3-yl)glycerol 3-phosphate + CO2 + H2O [RHEA:23476]
Step 5 of 5: tryptophan synthase (EC 4.2.1.20). Genes: HMPREF9710_00001 (K9DIU8), trpB (HMPREF9710_00002, K9E5Z1)
  (1S,2R)-1-C-(indol-3-yl)glycerol 3-phosphate + L-serine = D-glyceraldehyde 3-phosphate + L-tryptophan + H2O [RHEA:10532]
